Sulfur metabolism in Paracoccus tibetensis CGMCC 1 8925
Subsystem of EMBL GEMs Paracoccus tibetensis CGMCC 1 8925, a genome-scale metabolic model of Paracoccus tibetensis CGMCC 1 8925. It holds 3 reactions and 3 genes.
The model file names no subsystems; reactions are grouped by the subsystem or pathway that their identifiers have in BiGG, VMH, KEGG or MetaCyc, so a group may be only a fragment of its pathway.

1. Adenosine 5'-phosphosulfate reductase; (APSR), EC 1.8.4.10
   Adenosine 5'-phosphosulfate + Reduced thioredoxin => AMP + 2 H+ + Sulfite + Oxidized thioredoxin  (cytosol)
   Genes: WP_090746200.1

2. FMNH2 dependent monooxygenase (FDMOtau)
   Reduced FMN + O2 + Taurine => Aminoacetaldehyde + FMN + H+ + H2O + Sulfite  (cytosol)
   Genes: WP_090744176.1

3. Aminoacetaldehyde oxidation (ALDD31)
   Aminoacetaldehyde + H2O + NAD+ => Glycine + 2 H+ + NADH  (cytosol)
   Genes: WP_090741180.1